Protein homeostasis > autophagy > phagophore expansion > ATG8-phosphatidylethanolamine conjugation system > ATG8-conjugation E2 protein (ATG3)
Cenchrus purpureus, MapMan bin assignment (PLAZA 5.0)

Identifier: 19.3.3.4.3
Parent bin: Protein homeostasis > autophagy > phagophore expansion > ATG8-phosphatidylethanolamine conjugation system

Genes assigned to this bin (2):
- GWHGAORA028306
- GWHGAORA052814
